MapMan bin: RNA processing > pre-RNA splicing > U12-type-intron-specific minor spliceosome > U11 small nuclear ribonucleoprotein particle (snRNP) > protein factor (U11-35K)
Species: Spirodela polyrhiza
Database: MapMan bin assignment (MapMan store resource 545)
Identifier: 16.1.2.1.1
Parent bin: RNA processing > pre-RNA splicing > U12-type-intron-specific minor spliceosome > U11 small nuclear ribonucleoprotein particle (snRNP)

Genes assigned to this bin (1):
- spipo9g0053500
